KBase model GCF_000011205.1: Fatty acid elongation
Organism: Sulfurisphaera tokodaii str. 7
19 reactions and 10 genes.
The model file names no subsystems; reactions are grouped by the subsystem or pathway that their identifiers have in BiGG, VMH, KEGG or MetaCyc, so a group may be only a fragment of its pathway.

1. (S)-3-Hydroxyhexadecanoyl-CoA:NAD+ oxidoreductase (rxn03239_c0), EC 1.1.1.211, 1.1.1.35
   NAD + (S)-3-Hydroxyhexadecanoyl-CoA <-> NADH + H+ + 3-Oxopalmitoyl-CoA  (cytosol)
   Genes: STK_RS00375 and STK_RS11600
   KEGG R04737

2. myristoyl-CoA:acetylCoA C-myristoyltransferase (rxn02804_c0), EC 2.3.1.155, 2.3.1.16
   Acetyl-CoA + Myristoyl-CoA <-> CoA + 3-Oxopalmitoyl-CoA  (cytosol)
   Genes: STK_RS00505 and STK_RS02940
   KEGG R03991

3. Hexanoyl-CoA:acetyl-CoA C-acyltransferase (rxn03248_c0), EC 2.3.1.16
   Acetyl-CoA + Hexanoyl-CoA <-> CoA + 3-Oxooctanoyl-CoA  (cytosol)
   Genes: STK_RS00505 and STK_RS02940
   KEGG R04747

4. (S)-Hydroxyoctanoyl-CoA:NAD+ oxidoreductase (rxn03246_c0), EC 1.1.1.211, 1.1.1.35
   NAD + (S)-Hydroxyoctanoyl-CoA <-> NADH + H+ + 3-Oxooctanoyl-CoA  (cytosol)
   Genes: STK_RS00375 and STK_RS11600
   KEGG R04745

5. (S)-Hydroxydecanoyl-CoA hydro-lyase (rxn03245_c0), EC 4.2.1.17, 4.2.1.74
   (S)-Hydroxydecanoyl-CoA <-> H2O + (2E)-Decenoyl-CoA  (cytosol)
   Genes: STK_RS13305 and STK_RS08470 and STK_RS00275 and STK_RS13300 and STK_RS03445 and STK_RS00500
   KEGG R04744

6. (S)-3-Hydroxydodecanoyl-CoA hydro-lyase (rxn02911_c0), EC 4.2.1.17, 4.2.1.74
   (S)-3-Hydroxydodecanoyl-CoA <-> H2O + (2E)-Dodecenoyl-CoA  (cytosol)
   Genes: STK_RS13305 and STK_RS08470 and STK_RS00275 and STK_RS13300 and STK_RS03445 and STK_RS00500
   KEGG R04170

7. (S)-3-Hydroxytetradecanoyl-CoA:NAD+ oxidoreductase (rxn06777_c0), EC 1.1.1.211, 1.1.1.35
   NAD + (S)-3-Hydroxytetradecanoyl-CoA <-> NADH + H+ + 3-Oxotetradecanoyl-CoA  (cytosol)
   Genes: STK_RS00375 and STK_RS11600
   KEGG R04739

8. Lauroyl-CoA:acetyl-CoA C-acyltransferase (rxn06510_c0), EC 2.3.1.16
   Acetyl-CoA + Lauroyl-CoA <-> CoA + 3-Oxotetradecanoyl-CoA  (cytosol)
   Genes: STK_RS00505 and STK_RS02940
   KEGG R03858

9. (S)-3-Hydroxyhexadecanoyl-CoA hydro-lyase (rxn03240_c0), EC 4.2.1.17, 4.2.1.74
   (S)-3-Hydroxyhexadecanoyl-CoA <-> H2O + (2E)-Hexadecenoyl-CoA  (cytosol)
   Genes: STK_RS13305 and STK_RS08470 and STK_RS00275 and STK_RS13300 and STK_RS03445 and STK_RS00500
   KEGG R04738

10. (S)-Hydroxydecanoyl-CoA:NAD+ oxidoreductase (rxn03244_c0), EC 1.1.1.211, 1.1.1.35
   NAD + (S)-Hydroxydecanoyl-CoA <-> NADH + H+ + 3-Oxodecanoyl-CoA  (cytosol)
   Genes: STK_RS00375 and STK_RS11600
   KEGG R04743

11. Octanoyl-CoA:acetyl-CoA C-acyltransferase (rxn02680_c0), EC 2.3.1.16
   Acetyl-CoA + Octanoyl-CoA <-> CoA + 3-Oxodecanoyl-CoA  (cytosol)
   Genes: STK_RS00505 and STK_RS02940
   KEGG R03778

12. (S)-Hydroxyoctanoyl-CoA hydro-lyase (rxn03247_c0), EC 4.2.1.17, 4.2.1.74
   (S)-Hydroxyoctanoyl-CoA <-> H2O + (2E)-Octenoyl-CoA  (cytosol)
   Genes: STK_RS13305 and STK_RS08470 and STK_RS00275 and STK_RS13300 and STK_RS03445 and STK_RS00500
   KEGG R04746

13. Decanoyl-CoA:acetyl-CoA C-acyltransferase (rxn03243_c0), EC 2.3.1.16
   Acetyl-CoA + Decanoyl-CoA <-> CoA + 3-Oxododecanoyl-CoA  (cytosol)
   Genes: STK_RS00505 and STK_RS02940
   KEGG R04742

14. (S)-3-Hydroxydodecanoyl-CoA:NAD+ oxidoreductase (rxn03242_c0), EC 1.1.1.211, 1.1.1.35
   NAD + (S)-3-Hydroxydodecanoyl-CoA <-> NADH + H+ + 3-Oxododecanoyl-CoA  (cytosol)
   Genes: STK_RS00375 and STK_RS11600
   KEGG R04741

15. (S)-Hydroxyhexanoyl-CoA:NAD+ oxidoreductase (rxn03249_c0), EC 1.1.1.211, 1.1.1.35
   NAD + (S)-Hydroxyhexanoyl-CoA <-> NADH + H+ + 3-Oxohexanoyl-CoA  (cytosol)
   Genes: STK_RS00375 and STK_RS11600
   KEGG R04748

16. butanoyl-CoA:acetyl-CoA C-butanoyltransferase (rxn00874_c0), EC 2.3.1.16, 2.3.1.9
   Acetyl-CoA + Butyryl-CoA <-> CoA + 3-Oxohexanoyl-CoA  (cytosol)
   Genes: (STK_RS00505 and STK_RS02940) or STK_RS02940
   KEGG R01177

17. (S)-3-Hydroxytetradecanoyl-CoA hydro-lyase (rxn03241_c0), EC 4.2.1.17, 4.2.1.74
   (S)-3-Hydroxytetradecanoyl-CoA <-> H2O + (2E)-Tetradecenoyl-CoA  (cytosol)
   Genes: STK_RS13305 and STK_RS08470 and STK_RS00275 and STK_RS13300 and STK_RS03445 and STK_RS00500
   KEGG R04740

18. (S)-Hydroxyhexanoyl-CoA hydro-lyase (rxn03250_c0), EC 4.2.1.-, 4.2.1.17, 4.2.1.74
   (S)-Hydroxyhexanoyl-CoA -> H2O + (2E)-Hexenoyl-CoA  (cytosol)
   KEGG R04749

19. b-ketoacyl synthetase (palmitate, n-C16:0) (rxn05291_c0)
   14 NADPH + Acetyl-CoA + 20 H+ + 7 Malonyl-CoA -> 6 H2O + 14 NADP + 8 CoA + 7 CO2 + Palmitate  (cytosol)

Genes: STK_RS00375, STK_RS11600, STK_RS00505, STK_RS02940, STK_RS13305, STK_RS08470, STK_RS00275, STK_RS13300, STK_RS03445, STK_RS00500